AGORA2 Citrobacter freundii FDAARGOS 73: NAD metabolism
Organism: Citrobacter freundii FDAARGOS 73
19 reactions and 18 genes.

1. L-aspartate oxidase, EC 1.4.3.16
   L-aspartate + H2O + O2 -> Hydrogen peroxide + Ammonium + Oxaloacetate  (cytosol)
   Genes: Citrobacter_freundii_FDAARGOS_73__.RAST.CDS.2849

2. L-aspartate oxidase, EC 1.4.3.16
   L-aspartate + Fumarate -> H+ + Iminoaspartate + Succinate  (cytosol)

3. quinolinate synthase, EC 4.1.99.-
   Dihydroxyacetone phosphate + Iminoaspartate -> 2 H2O + phosphate + quinolinate(2-)  (cytosol)
   Genes: Citrobacter_freundii_FDAARGOS_73__.RAST.CDS.857

4. Nicotinate-Nucleotide Diphosphorylase (Carboxylating), EC 2.4.2.19
   2 H+ + 5-Phospho-alpha-D-ribose 1-diphosphate + quinolinate(2-) -> CO2 + Nicotinate D-ribonucleotide + Diphosphate  (cytosol)
   Genes: Citrobacter_freundii_FDAARGOS_73__.RAST.CDS.205

5. Nicotinate-Nucleotide Adenylyltransferase, EC 2.7.7.1, 2.7.7.18
   ATP + H+ + Nicotinate D-ribonucleotide -> Deamino-NAD+ + Diphosphate  (cytosol)
   Genes: Citrobacter_freundii_FDAARGOS_73__.RAST.CDS.767

6. NAD synthase (nh3), EC 6.3.1.5, 6.3.5.1
   ATP + Deamino-NAD+ + Ammonium -> AMP + H+ + NAD+ + Diphosphate  (cytosol)
   Genes: Citrobacter_freundii_FDAARGOS_73__.RAST.CDS.1352

7. Nicotinate-nucleotide dimethylbenzimidazole phosphoribosyltransferase, EC 2.4.2.21
   5,6-Dimethylbenzimidazole + Nicotinate D-ribonucleotide -> N1-(5-Phospho-alpha-D-ribosyl)-5,6-dimethylbenzimidazole + H+ + Nicotinate  (cytosol)
   Genes: Citrobacter_freundii_FDAARGOS_73__.RAST.CDS.2253

8. NAPRTase, EC 2.4.2.11
   H+ + Nicotinate + 5-Phospho-alpha-D-ribose 1-diphosphate -> Nicotinate D-ribonucleotide + Diphosphate  (cytosol)
   Genes: Citrobacter_freundii_FDAARGOS_73__.RAST.CDS.1027

9. Nicotinate D-Ribonucleotide Phosphohydrolase, EC 3.1.3.-, 3.1.3.5
   H2O + Nicotinate D-ribonucleotide -> Nicotinate D-ribonucleoside + phosphate  (cytosol)
   Genes: Citrobacter_freundii_FDAARGOS_73__.RAST.CDS.4517 or Citrobacter_freundii_FDAARGOS_73__.RAST.CDS.610

10. nucleotide phosphatase, EC 2.4.2.1
   H+ + Nicotinate + alpha-D-Ribose 1-phosphate <-> Nicotinate D-ribonucleoside + phosphate  (cytosol)
   Genes: Citrobacter_freundii_FDAARGOS_73__.RAST.CDS.84 or Citrobacter_freundii_FDAARGOS_73__.RAST.CDS.1070

11. L-aspartate oxidase, EC 1.4.3.16
   L-aspartate + O2 -> Hydrogen peroxide + H+ + Iminoaspartate  (cytosol)
   Genes: Citrobacter_freundii_FDAARGOS_73__.RAST.CDS.2849

12. NAD Kinase, EC 2.7.1.23
   ATP + NAD+ -> ADP + H+ + NADP+  (cytosol)
   Genes: Citrobacter_freundii_FDAARGOS_73__.RAST.CDS.2923

13. NAD kinase (dTTP), EC 2.7.1.23
   dTTP + NAD+ -> dTDP + H+ + NADP+  (cytosol)
   Genes: Citrobacter_freundii_FDAARGOS_73__.RAST.CDS.2923

14. NAD(P) transhydrogenase (B-specific), EC 1.6.1.1
   NAD+ + NADPH <-> NADH + NADP+  (cytosol)
   Genes: Citrobacter_freundii_FDAARGOS_73__.RAST.CDS.4533 or Citrobacter_freundii_FDAARGOS_73__.RAST.CDS.1556 or Citrobacter_freundii_FDAARGOS_73__.RAST.CDS.1557

15. nicotinamide-nucleotide adenylyltransferase, EC 2.7.7.1, 2.7.7.18
   ATP + H+ + NMN -> NAD+ + Diphosphate  (cytosol)
   Genes: Citrobacter_freundii_FDAARGOS_73__.RAST.CDS.89

16. NMN phosphatase, EC 3.1.3.2
   ADP + H+ + NMN -> ATP + N-Ribosylnicotinamide  (cytosol)
   Genes: Citrobacter_freundii_FDAARGOS_73__.RAST.CDS.89

17. Purine-Nucleoside Phosphorylase, EC 2.4.2.-, 2.4.2.1
   phosphate + N-Ribosylnicotinamide <-> H+ + Nicotinamide + alpha-D-Ribose 1-phosphate  (cytosol)
   Genes: Citrobacter_freundii_FDAARGOS_73__.RAST.CDS.84 or Citrobacter_freundii_FDAARGOS_73__.RAST.CDS.1070

18. Nicotinamide Ribotide (NMN) Synthetase, EC 2.4.2.12
   H+ + Nicotinamide + 5-Phospho-alpha-D-ribose 1-diphosphate -> NMN + Diphosphate  (cytosol)
   Genes: Citrobacter_freundii_FDAARGOS_73__.RAST.CDS.3949

19. nicotinamidase, EC 3.5.1.19
   H2O + Nicotinamide -> Nicotinate + Ammonium  (cytosol)
   Genes: Citrobacter_freundii_FDAARGOS_73__.RAST.CDS.1323

Genes: Citrobacter_freundii_FDAARGOS_73__.RAST.CDS.2849, Citrobacter_freundii_FDAARGOS_73__.RAST.CDS.2923, Citrobacter_freundii_FDAARGOS_73__.RAST.CDS.1352, Citrobacter_freundii_FDAARGOS_73__.RAST.CDS.1027, Citrobacter_freundii_FDAARGOS_73__.RAST.CDS.89, Citrobacter_freundii_FDAARGOS_73__.RAST.CDS.3949, Citrobacter_freundii_FDAARGOS_73__.RAST.CDS.1323, Citrobacter_freundii_FDAARGOS_73__.RAST.CDS.767, Citrobacter_freundii_FDAARGOS_73__.RAST.CDS.2253, Citrobacter_freundii_FDAARGOS_73__.RAST.CDS.205, Citrobacter_freundii_FDAARGOS_73__.RAST.CDS.84, Citrobacter_freundii_FDAARGOS_73__.RAST.CDS.1070, Citrobacter_freundii_FDAARGOS_73__.RAST.CDS.4517, Citrobacter_freundii_FDAARGOS_73__.RAST.CDS.610, Citrobacter_freundii_FDAARGOS_73__.RAST.CDS.857, Citrobacter_freundii_FDAARGOS_73__.RAST.CDS.4533, Citrobacter_freundii_FDAARGOS_73__.RAST.CDS.1556, Citrobacter_freundii_FDAARGOS_73__.RAST.CDS.1557